EMBL GEMs Acetobacter orientalis 21F 2: Methionine Metabolism
Organism: Acetobacter orientalis 21F 2
10 reactions and 10 genes.
The model file names no subsystems; reactions are grouped by the subsystem or pathway that their identifiers have in BiGG, VMH, KEGG or MetaCyc, so a group may be only a fragment of its pathway.

1. Adenosylhomocysteinase, EC 3.3.1.1
   S-Adenosyl-L-homocysteine + H2O <=> Adenosine + L-Homocysteine  (cytosol)
   Genes: WP_048840443.1

2. Methionine synthase, EC 2.1.1.13
   5-Methyltetrahydrofolate + L-Homocysteine => H+ + L-Methionine + 5,6,7,8-Tetrahydrofolate  (cytosol)
   Genes: WP_048842308.1

3. Methionine adenosyltransferase, EC 2.5.1.6
   ATP + H2O + L-Methionine => S-Adenosyl-L-methionine + Phosphate + Diphosphate  (cytosol)
   Genes: metK [WP_048842192_1]

4. Methionine oxidation (spontaneous)
   Hydrogen peroxide + L-Methionine => H2O + L-Methionine Sulfoxide  (cytosol)
   Genes: none (spontaneous)

5. L-methionine-S-oxide reductase, EC 1.8.4.14
   L-Methionine Sulfoxide + Reduced thioredoxin => H2O + L-Methionine + Oxidized thioredoxin  (cytosol)
   Genes: WP_048840720.1

6. Methionine oxidation 2 (spontaneous)
   Hydrogen peroxide + L-Methionine => H2O + L-methionine-R-sulfoxide  (cytosol)
   Genes: none (spontaneous)

7. L-methionine-R-sulfoxide reductase, EC 1.8.4.14
   L-methionine-R-sulfoxide + Reduced thioredoxin => H2O + L-Methionine + Oxidized thioredoxin  (cytosol)
   Genes: WP_048840720.1 or (WP_048839888.1 and trxA [WP_048840767_1]) or (WP_048839888.1 and WP_048840820.1)

8. Homoserine O trans acetylase, EC 2.3.1.31
   Acetyl-CoA + L-Homoserine <=> CoA + O Acetyl L homoserine  (cytosol)
   Genes: metW [WP_048840553_1] and WP_048840554.1

9. Metb1, EC 2.5.1.48
   L-Cysteine + O Acetyl L homoserine => Acetate + L-Cystathionine + H+  (cytosol)

10. Cystathionine b-lyase, EC 4.4.1.8
   L-Cystathionine + H2O => L-Homocysteine + Ammonium + Pyruvate  (cytosol)
   Genes: WP_048841771.1